Organism: Chara braunii
Source: MapMan bin assignment (PLAZA 5.0)

Component TRAPPC11 (1):
CBR_g24120

Component TRAPPC12 (1):
CBR_g34484

MapMan bin: Vesicle trafficking > post-Golgi trafficking > vesicle tethering > TRAPP-III-complex-specific components
Identifier: 22.3.4.7
Parent bin: Vesicle trafficking > post-Golgi trafficking > vesicle tethering
Child terms with annotated genes: Vesicle trafficking > post-Golgi trafficking > vesicle tethering > TRAPP-III-complex-specific components > component TRAPPC11 (1); Vesicle trafficking > post-Golgi trafficking > vesicle tethering > TRAPP-III-complex-specific components > component TRAPPC12 (1)
